UMP biosynthesis via de novo pathway in Kitasatospora cineracea

Class: Pyrimidine metabolism. Proteins placed by automatic annotation (unreviewed entries).

Sub-pathway: (S)-dihydroorotate from bicarbonate
Step 1 of 3: carbamoyl-phosphate synthase (glutamine-hydrolyzing) (EC 6.3.5.5); glutaminase (EC 3.5.1.2). Genes: carA (EDD38_4258, A0A3N4RXU3)
  hydrogencarbonate + L-glutamine + 2 ATP + H2O = carbamoyl phosphate + L-glutamate + 2 ADP + phosphate + 2 H(+) [RHEA:18633]
  L-glutamine + H2O = L-glutamate + NH4(+) [RHEA:15889]
Step 1 of 3: carbamoyl-phosphate synthase (glutamine-hydrolyzing) (EC 6.3.5.5); carbamoyl-phosphate synthase (ammonia) (EC 6.3.4.16). Genes: carB (EDD38_4259, A0A3N4RR26)
  hydrogencarbonate + L-glutamine + 2 ATP + H2O = carbamoyl phosphate + L-glutamate + 2 ADP + phosphate + 2 H(+) [RHEA:18633]
  hydrogencarbonate + NH4(+) + 2 ATP = carbamoyl phosphate + 2 ADP + phosphate + 2 H(+) [RHEA:18029]
Step 2 of 3: aspartate carbamoyltransferase (EC 2.1.3.2). Genes: pyrB (EDD38_4255, A0A3N4RR33)
  carbamoyl phosphate + L-aspartate = N-carbamoyl-L-aspartate + phosphate + H(+) [RHEA:20013]
Step 3 of 3: dihydroorotase (EC 3.5.2.3). Genes: pyrC (EDD38_4256, A0A3N4RY39)
  (S)-dihydroorotate + H2O = N-carbamoyl-L-aspartate + H(+) [RHEA:24296]

Sub-pathway: orotate from (S)-dihydroorotate (quinone route)
Step 1 of 1: dihydroorotate dehydrogenase (quinone) (EC 1.3.5.2). Genes: pyrD (EDD38_4260, A0A3N4RR96)
  (S)-dihydroorotate + a quinone = orotate + a quinol [RHEA:30187]

Sub-pathway: UMP from orotate
Step 1 of 2: orotate phosphoribosyltransferase (EC 2.4.2.10). Genes: pyrE (EDD38_1970, A0A3N4RSF5)
  orotidine 5'-phosphate + diphosphate = orotate + 5-phospho-alpha-D-ribose 1-diphosphate [RHEA:10380]
Step 2 of 2: orotidine-5'-phosphate decarboxylase (EC 4.1.1.23). Genes: pyrF (EDD38_4263, A0A3N4RSN8)
  orotidine 5'-phosphate + H(+) = UMP + CO2 [RHEA:11596]

Not placed at a step:
Member. Genes: pyrD (EDD38_4262, A0A3N4RYZ3)
  (S)-dihydroorotate + A = orotate + AH2 [RHEA:18073]
